Cellular respiration > tricarboxylic acid cycle > mitochondrial NAD-dependent malate dehydrogenase
Cardamine hirsuta, MapMan bin assignment (PLAZA 5.0)

Identifier: 2.3.8
Parent bin: Cellular respiration > tricarboxylic acid cycle

Genes assigned to this bin (2):
- CARHR043460
- CARHR089980
